(R)-pantothenate biosynthesis in Paramagnetospirillum caucaseum

Class: Cofactor biosynthesis. Proteins placed by automatic annotation (unreviewed entries).

Sub-pathway: (R)-pantoate from 3-methyl-2-oxobutanoate
Step 1 of 2: 3-methyl-2-oxobutanoate hydroxymethyltransferase (EC 2.1.2.11). Genes: panB (H261_16580, M2Z357)
  (6R)-5,10-methylene-5,6,7,8-tetrahydrofolate + 3-methyl-2-oxobutanoate + H2O = 2-dehydropantoate + (6S)-5,6,7,8-tetrahydrofolate [RHEA:11824]
Step 2 of 2: 2-dehydropantoate 2-reductase (EC 1.1.1.169). Genes: H261_21119 (M3A4Y9)
  (R)-pantoate + NADP(+) = 2-dehydropantoate + NADPH + H(+) [RHEA:16233]

Sub-pathway: beta-alanine from L-aspartate
Step 1 of 1: aspartate 1-decarboxylase (EC 4.1.1.11). Genes: panD (H261_04500, M3AEC8)
  L-aspartate + H(+) = beta-alanine + CO2 [RHEA:19497]

Sub-pathway: (R)-pantothenate from (R)-pantoate and beta-alanine
Step 1 of 1: pantoate--beta-alanine ligase (AMP-forming) (EC 6.3.2.1). Genes: panC (H261_16575, M3A8D8)
  (R)-pantoate + beta-alanine + ATP = (R)-pantothenate + AMP + diphosphate + H(+) [RHEA:10912]
